# Cellular respiration > oxidative phosphorylation > NADH dehydrogenase complex > non-core modules > beta subcomplex > component NDUFB11

Organism: Schrenkiella parvula
Source: MapMan bin assignment (PLAZA 5.0)

Genes assigned to this bin (2):
- Sp4g24480
- Sp5g04900

Identifier: 2.4.1.4.2.9
Parent bin: Cellular respiration > oxidative phosphorylation > NADH dehydrogenase complex > non-core modules > beta subcomplex
